Methylglyoxal Metabolism in Ferrithrix thermotolerans DSM 19514
Subsystem of EMBL GEMs Ferrithrix thermotolerans DSM 19514, a genome-scale metabolic model of Ferrithrix thermotolerans DSM 19514. It holds 4 reactions and 7 genes.
The model file names no subsystems; reactions are grouped by the subsystem or pathway that their identifiers have in BiGG, VMH, KEGG or MetaCyc, so a group may be only a fragment of its pathway.

1. Hydroxyacylglutathione hydrolase (GLYOX), EC 3.1.2.6
   H2O + (R)-S-Lactoylglutathione -> Reduced glutathione + H+ + D-Lactate  (cytosol)
   Genes: WP_072790014.1 or WP_072790848.1 or WP_072792479.1

2. Lacaldehyde reductase (R-propane-1,2-diol forming) (LCARR), EC 1.1.1.77
   H+ + D-Lactaldehyde + NADH <-> (R)-Propane-1,2-diol + NAD+  (cytosol)

3. Methylglyoxal synthase (MGSA), EC 4.2.3.3
   Dihydroxyacetone phosphate -> Methylglyoxal + Phosphate  (cytosol)
   Genes: WP_072791372.1 (can also be spontaneous)

4. Aldose reductase (methylglyoxal) (ALR2), EC 1.1.1.-
   H+ + Methylglyoxal + NADPH -> Acetol + NADP+  (cytosol)
   Genes: WP_072789209.1 or WP_072789984.1 or WP_072792432.1